One subsystem of EMBL GEMs Jannaschia pohangensis DSM 19073, a genome-scale metabolic model of Jannaschia pohangensis DSM 19073: 8 reactions and 5 genes.
The model file names no subsystems; reactions are grouped by the subsystem or pathway that their identifiers have in BiGG, VMH, KEGG or MetaCyc, so a group may be only a fragment of its pathway.

1. L-alanine dehydrogenase, EC 1.4.1.1
   L-Alanine + H2O + NAD+ → H+ + NADH + Ammonium + Pyruvate  (cytosol)
   Genes: WP_092780000.1

2. Citramalate synthase
   Acetyl-CoA + H2O + Pyruvate → CoA + H+ + Citramalate  (cytosol)
   Genes: WP_092776293.1

3. Citramalate dehydratase
   Citramalate ⇌ H2O + Citraconate  (cytosol)

4. 3-methylmalate hydratase, EC 4.2.1.35
   H2O + Citraconate ⇌ D-erythro-3-Methylmalate  (cytosol)

5. 3-methylmalate dehydrogenase, EC 1.1.1
   NAD+ + D-erythro-3-Methylmalate → H+ + NADH + 2-methyl-3-oxosuccinate  (cytosol)
   Genes: WP_092782578.1

6. 2-methyl-3-oxosuccinate decarboxylation, EC 4.1.1.3
   H+ + 2-methyl-3-oxosuccinate → 2-Oxobutanoate + CO2  (cytosol)
   Genes: none (spontaneous)

7. Ornithine transacetylase, EC 2.3.1.35
   N2-Acetyl-L-ornithine + L-Glutamate ⇌ N-Acetyl-L-glutamate + Ornithine  (cytosol)
   Genes: WP_092776142.1 or WP_092783442.1

8. Phosphoserine:homoserine phosphotransferase
   L-Homoserine + O-Phospho-L-serine → O-Phospho-L-homoserine + L-Serine  (cytosol)

Subsystem: Amino Acid Metabolism